A KEGG organism pathway
Organism: Neomicrococcus aestuarii (Prokaryotes > Bacteria > Actinomycetota > Neomicrococcus)
Genes are placed on KEGG's reference pathway by orthology. The organism may not use every step.

Reactions:
  OPC8-CoA => trans-2-Enoyl-OPC8-CoA. OPC8-CoA + FAD <=> trans-2-Enoyl-OPC8-CoA + FADH2 (R07888, EC 1.3.3.6). Catalysed by acyl-CoA oxidase: BHE16_02950.
  OPC6-CoA => trans-2-Enoyl-OPC6-CoA. OPC6-CoA + FAD <=> trans-2-Enoyl-OPC6-CoA + FADH2 (R07892, EC 1.3.3.6). Catalysed by acyl-CoA oxidase: BHE16_02950.
  OPC4-CoA => trans-2-Enoyl-OPC4-CoA. OPC4-CoA + FAD <=> trans-2-Enoyl-OPC4-CoA + FADH2 (R07896, EC 1.3.3.6). Catalysed by acyl-CoA oxidase: BHE16_02950.

This pathway is alpha-Linolenic acid metabolism - Neomicrococcus aestuarii.
KEGG pathway nae00592
Class: Metabolism > Lipid metabolism
